L-cysteine biosynthesis in Bradyrhizobium commune

Class: Amino-acid biosynthesis. Proteins placed by automatic annotation (unreviewed entries).

Sub-pathway: L-cysteine from L-serine
Step 1 of 2: serine O-acetyltransferase (EC 2.3.1.30). Genes: cysE (IC761_13750, A0A7S9DAJ9), IC761_06075 (A0A7S9H1B1)
  L-serine + acetyl-CoA = O-acetyl-L-serine + CoA [RHEA:24560]
Step 2 of 2: cysteine synthase (EC 2.5.1.47). Genes: cysK (IC761_17590, A0A7S9DC13)
  O-acetyl-L-serine + hydrogen sulfide = L-cysteine + acetate [RHEA:14829]
